One subsystem of EMBL GEMs Xenorhabdus hominickii ANU1, a genome-scale metabolic model of Xenorhabdus hominickii ANU1: 252 reactions and 10 genes (part 2 of 2).
The model file names no subsystems; reactions are grouped by the subsystem or pathway that their identifiers have in BiGG, VMH, KEGG or MetaCyc, so a group may be only a fragment of its pathway.

126. L-glutamate transport via diffusion (extracellular to periplasm)
   L-Glutamate [extracellular space] <-> L-Glutamate [periplasm]
   Genes: WP_069316880.1 or WP_069316883.1 or WP_071933918.1

127. Glyceraldehyde transport via diffusion (extracellular to periplasm)
   D-Glyceraldehyde [extracellular space] <-> D-Glyceraldehyde [periplasm]
   Genes: WP_069316880.1 or WP_069316883.1 or WP_071933918.1

128. Glycine betaine transport via diffusion (extracellular to periplasm)
   Glycine betaine [extracellular space] <-> Glycine betaine [periplasm]
   Genes: WP_069316880.1 or WP_069316883.1 or WP_071933918.1

129. Glycerol-2-phosphate transport via diffusion (extracellular to periplasm)
   Glycerol 2-phosphate [extracellular space] <-> Glycerol 2-phosphate [periplasm]
   Genes: WP_069316880.1 or WP_069316883.1 or WP_071933918.1

130. Glycerol-3-phosphate transport via diffusion (extracellular to periplasm)
   Glycerol 3-phosphate [extracellular space] <-> Glycerol 3-phosphate [periplasm]
   Genes: WP_069316880.1 or WP_069316883.1 or WP_071933918.1

131. D-glycerate transport via diffusion (extracellular to periplasm)
   (R)-Glycerate [extracellular space] <-> (R)-Glycerate [periplasm]
   Genes: WP_069316880.1 or WP_069316883.1 or WP_071933918.1

132. Glycolate transport via diffusion (extracellular to periplasm)
   Glycolate [extracellular space] <-> Glycolate [periplasm]
   Genes: WP_069316880.1 or WP_069316883.1 or WP_071933918.1

133. Glycerol transport via diffusion (extracellular to periplasm)
   Glycerol [extracellular space] <-> Glycerol [periplasm]
   Genes: WP_069315976.1 or WP_069316328.1 or WP_069316880.1 or WP_069316883.1 or WP_071933918.1

134. Glycine transport via diffusion (extracellular to periplasm)
   Glycine [extracellular space] <-> Glycine [periplasm]
   Genes: WP_069316880.1 or WP_069316883.1 or WP_071933918.1

135. GMP transport via diffusion (extracellular to periplasm)
   GMP [extracellular space] <-> GMP [periplasm]
   Genes: WP_069316880.1 or WP_069316883.1 or WP_071933918.1

136. Guanosine transport via diffusion (extracellular to periplasm)
   Guanosine [extracellular space] <-> Guanosine [periplasm]
   Genes: WP_069316880.1 or WP_069316883.1 or WP_071933918.1

137. Glutathione transport via diffusion (extracellular to periplasm)
   Reduced glutathione [extracellular space] <-> Reduced glutathione [periplasm]
   Genes: WP_069316880.1 or WP_069316883.1 or WP_071933918.1

138. GTP transport via diffusion (extracellular to periplasm)
   GTP [extracellular space] <-> GTP [periplasm]
   Genes: WP_069316880.1 or WP_069316883.1 or WP_071933918.1

139. Hydrogen peroxide transport via diffusion (external)
   Hydrogen peroxide [extracellular space] <-> Hydrogen peroxide [periplasm]
   Genes: WP_069316880.1 or WP_069316883.1 or WP_071933918.1

140. H2O transport via diffusion (extracellular to periplasm)
   H2O [extracellular space] <-> H2O [periplasm]
   Genes: WP_069315976.1 or WP_069316328.1 or WP_069316353.1 or WP_069316880.1 or WP_069316883.1 or WP_071933918.1 (can also be spontaneous)

141. H2s transport via diffusion (extracellular to periplasm)
   Hydrogen sulfide [extracellular space] <-> Hydrogen sulfide [periplasm]
   Genes: WP_069316880.1 or WP_069316883.1 or WP_071933918.1

142. Hydrogen transport via diffusion (extracellular to periplasm)
   H2 [extracellular space] <-> H2 [periplasm]
   Genes: WP_069315976.1 or WP_069316328.1 or WP_069316880.1 or WP_069316883.1 or WP_071933918.1

143. 3-hydroxycinnamic acid transport via diffusion (extracellular to periplasm)
   3-hydroxycinnamic acid [extracellular space] <-> 3-hydroxycinnamic acid [periplasm]
   Genes: WP_069316880.1 or WP_069316883.1 or WP_071933918.1

144. Mercury (Hg+2) transport via diffusion (extracellular to periplasm)
   Hg2+ [extracellular space] <-> Hg2+ [periplasm]
   Genes: WP_069316880.1 or WP_069316883.1 or WP_071933918.1

145. L-histidine transport via diffusion (extracellular to periplasm)
   L-Histidine [extracellular space] <-> L-Histidine [periplasm]
   Genes: WP_069316880.1 or WP_069316883.1 or WP_071933918.1

146. L-homoserine transport via diffusion (extracellular to periplasm)
   L-Homoserine [extracellular space] <-> L-Homoserine [periplasm]
   Genes: WP_069316880.1 or WP_069316883.1 or WP_071933918.1

147. 3-(3-hydroxyphenyl)propionate transport via diffusion (extracellular to periplasm)
   3-(3-hydroxy-phenyl)propionate [extracellular space] <-> 3-(3-hydroxy-phenyl)propionate [periplasm]
   Genes: WP_069316880.1 or WP_069316883.1 or WP_071933918.1

148. Proton transport via diffusion (extracellular to periplasm)
   H+ [extracellular space] <-> H+ [periplasm]
   Genes: WP_069315976.1 or WP_069316328.1 or WP_069316880.1 or WP_069316883.1 or WP_071933918.1

149. Hexanoate transport via diffusion (extracellular to periplasm)
   Hexanoate (n-C6:0) [extracellular space] <-> Hexanoate (n-C6:0) [periplasm]
   Genes: WP_069316880.1 or WP_069316883.1 or WP_071933918.1

150. Hypoxanthine transport via diffusion (extracellular to periplasm)
   Hypoxanthine [extracellular space] <-> Hypoxanthine [periplasm]
   Genes: WP_069315976.1 or WP_069316328.1 or WP_069316880.1 or WP_069316883.1 or WP_071933918.1

151. Citrate transport via diffusion extracellular to periplasm
   Isocitrate [extracellular space] <-> Isocitrate [periplasm]
   Genes: WP_069316880.1 or WP_069316881.1 or WP_069316883.1 or WP_071933918.1

152. L-idonate transport via diffusion (extracellular to periplasm)
   L-Idonate [extracellular space] <-> L-Idonate [periplasm]
   Genes: WP_069316880.1 or WP_069316883.1 or WP_071933918.1

153. L-isoleucine transport via diffusion (extracellular to periplasm)
   L-Isoleucine [extracellular space] <-> L-Isoleucine [periplasm]
   Genes: WP_069315976.1 or WP_069316328.1 or WP_069316880.1 or WP_069316883.1 or WP_071933918.1

154. IMP transport via diffusion (extracellular to periplasm)
   IMP [extracellular space] <-> IMP [periplasm]
   Genes: WP_069316880.1 or WP_069316883.1 or WP_071933918.1

155. Indole transport via diffusion (extracellular to periplasm)
   Indole [extracellular space] <-> Indole [periplasm]
   Genes: WP_069316880.1 or WP_069316883.1 or WP_071933918.1

156. Inositol transport via diffusion (extracellular to periplasm)
   Myo-Inositol [extracellular space] <-> Myo-Inositol [periplasm]
   Genes: WP_069316880.1 or WP_069316883.1 or WP_071933918.1

157. Isethionate transport via diffusion (extracellular to periplasm)
   Isethionic acid [extracellular space] <-> Isethionic acid [periplasm]
   Genes: WP_069315976.1 or WP_069316328.1 or WP_069316880.1 or WP_069316883.1 or WP_071933918.1

158. Potassium transport via diffusion (extracellular to periplasm)
   Potassium [extracellular space] <-> Potassium [periplasm]
   Genes: WP_069315976.1 or WP_069316328.1 or WP_069316880.1 or WP_069316883.1 or WP_071933918.1

159. L-alanyl-D-glutamate transport via diffusion (extracellular to periplasm)
   L-alanine-D-glutamate [extracellular space] <-> L-alanine-D-glutamate [periplasm]
   Genes: WP_069316880.1 or WP_069316883.1 or WP_071933918.1

160. L-alanyl-L-glutamate transport via diffusion (extracellular to periplasm)
   L-alanine-L-glutamate [extracellular space] <-> L-alanine-L-glutamate [periplasm]
   Genes: WP_069316880.1 or WP_069316883.1 or WP_071933918.1

161. Lactose transport via diffusion (extracellular to periplasm)
   Lactose [extracellular space] <-> Lactose [periplasm]
   Genes: WP_069316880.1 or WP_069316883.1 or WP_071933918.1

162. L-leucine transport via diffusion (extracellular to periplasm)
   L-Leucine [extracellular space] <-> L-Leucine [periplasm]
   Genes: WP_069315976.1 or WP_069316328.1 or WP_069316880.1 or WP_069316883.1 or WP_071933918.1

163. Lipoate transport via diffusion (extracellular to periplasm)
   Lipoate [extracellular space] <-> Lipoate [periplasm]
   Genes: WP_069316880.1 or WP_069316883.1 or WP_071933918.1

164. L-lactate transport via diffusion (extracellular to periplasm)
   L-Lactate [extracellular space] <-> L-Lactate [periplasm]
   Genes: WP_069316880.1 or WP_069316883.1 or WP_071933918.1

165. L-lysine transport via diffusion (extracellular to periplasm)
   L-Lysine [extracellular space] <-> L-Lysine [periplasm]
   Genes: WP_069315976.1 or WP_069316328.1 or WP_069316880.1 or WP_069316883.1 or WP_071933918.1

166. D-Malate transport via diffusion (extracellular to periplasm)
   D-Malate [extracellular space] <-> D-Malate [periplasm]
   Genes: WP_069316880.1 or WP_069316883.1 or WP_071933918.1

167. Malate transport via diffusion (extracellular to periplasm)
   L-Malate [extracellular space] <-> L-Malate [periplasm]
   Genes: WP_069316880.1 or WP_069316883.1 or WP_071933918.1

168. Mannose 6-phosphate transport via diffusion (extracellular to periplasm)
   D-Mannose 6-phosphate [extracellular space] <-> D-Mannose 6-phosphate [periplasm]
   Genes: WP_069316880.1 or WP_069316883.1 or WP_071933918.1

169. 2-O-alpha-mannosyl-D-glycerate transport via diffusion (extracellular to periplasm)
   2(alpha-D-Mannosyl)-D-glycerate [extracellular space] <-> 2(alpha-D-Mannosyl)-D-glycerate [periplasm]
   Genes: WP_069316880.1 or WP_069316883.1 or WP_071933918.1

170. D-mannose transport via diffusion (extracellular to periplasm)
   D-Mannose [extracellular space] <-> D-Mannose [periplasm]
   Genes: WP_069316880.1 or WP_069316883.1 or WP_071933918.1

171. Melibiose transport via diffusion (extracellular to periplasm)
   Melibiose [extracellular space] <-> Melibiose [periplasm]
   Genes: WP_069316880.1 or WP_069316883.1 or WP_071933918.1

172. Methanol transport via diffusion (extracellular to periplasm)
   Methanol [extracellular space] <-> Methanol [periplasm]
   Genes: WP_069315976.1 or WP_069316328.1 or WP_069316880.1 or WP_069316883.1 or WP_071933918.1

173. L-methionine S-oxide diffusion (extracellular)
   L-Methionine Sulfoxide [extracellular space] <-> L-Methionine Sulfoxide [periplasm]
   Genes: WP_069316880.1 or WP_069316883.1 or WP_071933918.1

174. L-methionine transport via diffusion (extracellular to periplasm)
   L-Methionine [extracellular space] <-> L-Methionine [periplasm]
   Genes: WP_069316880.1 or WP_069316883.1 or WP_071933918.1

175. Magnesium (Mg+2) transport via diffusion (extracellular to periplasm)
   Magnesium [extracellular space] <-> Magnesium [periplasm]
   Genes: WP_069315976.1 or WP_069316328.1 or WP_069316880.1 or WP_069316883.1 or WP_071933918.1

176. Minocycline transport via diffusion (extracellular to periplasm)
   Minocycline [extracellular space] <-> Minocycline [periplasm]
   Genes: WP_069316880.1 or WP_069316883.1 or WP_071933918.1

177. Manganese (Mn+2) transport via diffusion (extracellular to periplasm)
   Mn2+ [extracellular space] <-> Mn2+ [periplasm]
   Genes: WP_069315976.1 or WP_069316328.1 or WP_069316880.1 or WP_069316883.1 or WP_071933918.1

178. Molybdate transport via diffusion (extracellular to periplasm)
   Molybdate [extracellular space] <-> Molybdate [periplasm]
   Genes: WP_069315976.1 or WP_069316328.1 or WP_069316880.1 or WP_069316883.1 or WP_071933918.1

179. Methanesulfonate transport via diffusion (extracellular to periplasm)
   Methanesulfonate [extracellular space] <-> Methanesulfonate [periplasm]
   Genes: WP_069315976.1 or WP_069316328.1 or WP_069316880.1 or WP_069316883.1 or WP_071933918.1

180. Nitrious oxide transport via diffusion (extracellular to periplasm)
   Nitrous oxide [extracellular space] <-> Nitrous oxide [periplasm]
   Genes: WP_069316880.1 or WP_069316883.1 or WP_071933918.1

181. Nicotinic acid transport via diffusion (extracellular to periplasm)
   Nicotinate [extracellular space] <-> Nicotinate [periplasm]
   Genes: WP_069316880.1 or WP_069316883.1 or WP_071933918.1

182. Sodium transport via diffusion (extracellular to periplasm)
   Sodium [extracellular space] <-> Sodium [periplasm]
   Genes: WP_069315976.1 or WP_069316328.1 or WP_069316880.1 or WP_069316883.1 or WP_071933918.1

183. Ammonia transport via diffusion (extracellular to periplasm)
   Ammonium [extracellular space] <-> Ammonium [periplasm]
   Genes: WP_069315976.1 or WP_069316328.1 or WP_069316880.1 or WP_069316883.1 or WP_071933918.1 (can also be spontaneous)

184. Nickel transport via diffusion (extracellular to periplasm)
   Nickel [extracellular space] <-> Nickel [periplasm]
   Genes: WP_069315976.1 or WP_069316328.1 or WP_069316880.1 or WP_069316883.1 or WP_071933918.1

185. NMN transport via diffusion (extracellular to periplasm)
   NMN [extracellular space] <-> NMN [periplasm]
   Genes: WP_069316880.1 or WP_069316883.1 or WP_071933918.1

186. Nitrite transport via diffusion (extracellular to periplasm)
   Nitrite [extracellular space] <-> Nitrite [periplasm]
   Genes: WP_069315976.1 or WP_069316328.1 or WP_069316880.1 or WP_069316883.1 or WP_071933918.1

187. Nitrate transport via diffusion (extracellular to periplasm)
   Nitrate [extracellular space] <-> Nitrate [periplasm]
   Genes: WP_069315976.1 or WP_069316328.1 or WP_069316880.1 or WP_069316883.1 or WP_071933918.1

188. Nitric oxide transport via diffusion (extracellular to periplasm)
   Nitric oxide [extracellular space] <-> Nitric oxide [periplasm]
   Genes: WP_069316880.1 or WP_069316883.1 or WP_071933918.1

189. Oxygen transport via diffusion (extracellular to periplasm)
   O2 [extracellular space] <-> O2 [periplasm]
   Genes: WP_069316880.1 or WP_069316883.1 or WP_071933918.1

190. Oxaloacetate transport via diffusion extracellular to periplasm, EC 5.3.2.2
   Oxaloacetate [extracellular space] <-> Oxaloacetate [periplasm]
   Genes: WP_069316880.1 or WP_069316881.1 or WP_069316883.1 or WP_071933918.1

191. Octanoate transport via diffusion (extracellular to periplasm)
   Octanoate (n-C8:0) [extracellular space] <-> Octanoate (n-C8:0) [periplasm]
   Genes: WP_069316880.1 or WP_069316883.1 or WP_071933918.1

192. Ornithine transport via diffusion (extracellular to periplasm)
   Ornithine [extracellular space] <-> Ornithine [periplasm]
   Genes: WP_069316880.1 or WP_069316883.1 or WP_071933918.1

193. Orotate transport via diffusion (extracellular to periplasm)
   Orotate [extracellular space] <-> Orotate [periplasm]
   Genes: WP_069316880.1 or WP_069316883.1 or WP_071933918.1

194. Phenethylacetaldehyde transport via diffusion (extracellular to periplasm)
   Phenylacetaldehyde [extracellular space] <-> Phenylacetaldehyde [periplasm]
   Genes: WP_069316880.1 or WP_069316883.1 or WP_071933918.1

195. L-phenylalanine transport via diffusion (extracellular to periplasm)
   L-Phenylalanine [extracellular space] <-> L-Phenylalanine [periplasm]
   Genes: WP_069316880.1 or WP_069316883.1 or WP_071933918.1

196. Phosphate transport via diffusion (extracellular to periplasm)
   Phosphate [extracellular space] <-> Phosphate [periplasm]
   Genes: WP_069315976.1 or WP_069316328.1 or WP_069316880.1 or WP_069316883.1 or WP_071933918.1

197. Pantothenate transport via diffusion (extracellular to periplasm)
   (R)-Pantothenate [extracellular space] <-> (R)-Pantothenate [periplasm]
   Genes: WP_069316880.1 or WP_069316883.1 or WP_071933918.1

198. Propanal transport via diffusion (extracellular to periplasm)
   Propanal [extracellular space] <-> Propanal [periplasm]
   Genes: WP_069316880.1 or WP_069316883.1 or WP_071933918.1

199. Propionate transport via diffusion
   Propionate (n-C3:0) [extracellular space] <-> Propionate (n-C3:0) [periplasm]
   Genes: WP_069315976.1 or WP_069316328.1 or WP_069316880.1 or WP_069316883.1 or WP_071933918.1

200. 3-phenylpropionate transport via diffusion (extracellular to periplasm)
   Phenylpropanoate [extracellular space] <-> Phenylpropanoate [periplasm]
   Genes: WP_069316880.1 or WP_069316883.1 or WP_071933918.1

201. L-Prolinylglycine transport via diffusion (extracellular to periplasm)
   L-Prolinylglycine [extracellular space] <-> L-Prolinylglycine [periplasm]
   Genes: WP_069316880.1 or WP_069316883.1 or WP_071933918.1

202. L-proline transport via diffusion (extracellular to periplasm)
   L-Proline [extracellular space] <-> L-Proline [periplasm]
   Genes: WP_069316880.1 or WP_069316883.1 or WP_071933918.1

203. Phospho-L-serine transport via diffusion (extracellular to periplasm)
   O-Phospho-L-serine [extracellular space] <-> O-Phospho-L-serine [periplasm]
   Genes: WP_069316880.1 or WP_069316883.1 or WP_071933918.1

204. Putrescine transport via diffusion (extracellular to periplasm)
   Putrescine [extracellular space] <-> Putrescine [periplasm]
   Genes: WP_069316880.1 or WP_069316883.1 or WP_071933918.1

205. Pyruvate transport via diffusion (extracellular to periplasm)
   Pyruvate [extracellular space] <-> Pyruvate [periplasm]
   Genes: WP_069315976.1 or WP_069316328.1 or WP_069316880.1 or WP_069316883.1 or WP_071933918.1

206. Quinate transport via diffusion (extracellular to periplasm)
   Quinate [extracellular space] <-> Quinate [periplasm]
   Genes: WP_069316880.1 or WP_069316883.1 or WP_071933918.1

207. Ribose 5-phosphate transport via diffusion (extracellular to periplasm)
   Alpha-D-Ribose 5-phosphate [extracellular space] <-> Alpha-D-Ribose 5-phosphate [periplasm]
   Genes: WP_069316880.1 or WP_069316883.1 or WP_071933918.1

208. Raffinose transport transport via diffusion extracellular to periplasm
   Raffinose [extracellular space] <-> Raffinose [periplasm]
   Genes: WP_069315826.1 or WP_069316880.1 or WP_069316881.1 or WP_069316883.1 or WP_071933918.1

209. Ribose transport via diffusion (extracellular to periplasm)
   D-Ribose [extracellular space] <-> D-Ribose [periplasm]
   Genes: WP_069316880.1 or WP_069316883.1 or WP_071933918.1

210. Salicin transport transport via diffusion extracellular to periplasm
   Salicin [extracellular space] <-> Salicin [periplasm]
   Genes: WP_069315826.1 or WP_069316880.1 or WP_069316881.1 or WP_069316883.1 or WP_071933918.1

211. L-serine transport via diffusion (extracellular to periplasm)
   L-Serine [extracellular space] <-> L-Serine [periplasm]
   Genes: WP_069316880.1 or WP_069316883.1 or WP_071933918.1

212. Shikimate transport via diffusion (extracellular to periplasm)
   Shikimate [extracellular space] <-> Shikimate [periplasm]
   Genes: WP_069316880.1 or WP_069316883.1 or WP_071933918.1

213. Sulfite transport via diffusion (extracellular to periplasm)
   Sulfite [extracellular space] <-> Sulfite [periplasm]
   Genes: WP_069315976.1 or WP_069316328.1 or WP_069316880.1 or WP_069316883.1 or WP_071933918.1

214. Sulfate transport via diffusion (extracellular to periplasm)
   Sulfate [extracellular space] <-> Sulfate [periplasm]
   Genes: WP_069315976.1 or WP_069316328.1 or WP_069316880.1 or WP_069316883.1 or WP_071933918.1

215. Spermidine transport via diffusion (extracellular to periplasm)
   Spermidine [extracellular space] <-> Spermidine [periplasm]
   Genes: WP_069316880.1 or WP_069316883.1 or WP_071933918.1

216. Succinate transport via diffusion (extracellular to periplasm)
   Succinate [extracellular space] <-> Succinate [periplasm]
   Genes: WP_069316880.1 or WP_069316883.1 or WP_071933918.1

217. Sucrose transport transport via diffusion (extracellular to periplasm)
   Sucrose [extracellular space] <-> Sucrose [periplasm]
   Genes: WP_069316880.1 or WP_069316883.1 or WP_071933918.1

218. Sucrose transport via permease
   Sucrose [periplasm] -> Sucrose [cytosol]
   Genes: WP_069316200.1

219. Sulfoaceate transport via diffusion (extracellular to periplasm)
   Sulfoacetate [extracellular space] <-> Sulfoacetate [periplasm]
   Genes: WP_069315976.1 or WP_069316328.1 or WP_069316880.1 or WP_069316883.1 or WP_071933918.1

220. D-tartrate transport via diffusion (extracellular to periplasm)
   D-tartrate [extracellular space] <-> D-tartrate [periplasm]
   Genes: WP_069316880.1 or WP_069316883.1 or WP_071933918.1

221. Tartrate transport via diffusion (extracellular to periplasm)
   L-tartrate [extracellular space] <-> L-tartrate [periplasm]
   Genes: WP_069316880.1 or WP_069316883.1 or WP_071933918.1

222. Taurine transport via diffusion (extracellular to periplasm)
   Taurine [extracellular space] <-> Taurine [periplasm]
   Genes: WP_069315976.1 or WP_069316328.1 or WP_069316880.1 or WP_069316883.1 or WP_071933918.1

223. Thiocyanate transport via diffusion (extracellular to periplasm)
   Thiocyanate [extracellular space] <-> Thiocyanate [periplasm]
   Genes: WP_069316880.1 or WP_069316883.1 or WP_071933918.1

224. Tetrathionate transport via diffusion extracellular to periplasm
   Tetrathionate [extracellular space] <-> Tetrathionate [periplasm]
   Genes: WP_069316880.1 or WP_069316881.1 or WP_069316883.1 or WP_071933918.1

225. Thymidine transport via diffusion (extracellular to periplasm)
   Thymidine [extracellular space] <-> Thymidine [periplasm]
   Genes: WP_069316880.1 or WP_069316883.1 or WP_071933918.1

226. Thiamine transport via diffusion (extracellular to periplasm)
   Thiamin [extracellular space] <-> Thiamin [periplasm]
   Genes: WP_069316880.1 or WP_069316883.1 or WP_071933918.1

227. Phospho-L-threonine transport via diffusion (extracellular to periplasm)
   L-Threonine O-3-phosphate [extracellular space] <-> L-Threonine O-3-phosphate [periplasm]
   Genes: WP_069316880.1 or WP_069316883.1 or WP_071933918.1

228. L-threonine transport via diffusion (extracellular to periplasm)
   L-Threonine [extracellular space] <-> L-Threonine [periplasm]
   Genes: WP_069316880.1 or WP_069316883.1 or WP_071933918.1

229. Thymine transport via diffusion (extracellular to periplasm)
   Thymine [extracellular space] <-> Thymine [periplasm]
   Genes: WP_069316880.1 or WP_069316883.1 or WP_071933918.1

230. Trimethylamine N-oxide transport via diffusion (extracellular to periplasm)
   Trimethylamine N-oxide [extracellular space] <-> Trimethylamine N-oxide [periplasm]
   Genes: WP_069316880.1 or WP_069316883.1 or WP_071933918.1

231. Trimethylamine transport via diffusion (extracellular to periplasm)
   Trimethylamine [extracellular space] <-> Trimethylamine [periplasm]
   Genes: WP_069316880.1 or WP_069316883.1 or WP_071933918.1

232. Trehalose transport via diffusion (extracellular to periplasm)
   Trehalose [extracellular space] <-> Trehalose [periplasm]
   Genes: WP_069316880.1 or WP_069316883.1 or WP_071933918.1

233. L-tryptophan transport via diffusion (extracellular to periplasm)
   L-Tryptophan [extracellular space] <-> L-Tryptophan [periplasm]
   Genes: WP_069316880.1 or WP_069316883.1 or WP_071933918.1

234. Thiosulfate transport via diffusion (extracellular to periplasm)
   Thiosulfate [extracellular space] <-> Thiosulfate [periplasm]
   Genes: WP_069315976.1 or WP_069316328.1 or WP_069316880.1 or WP_069316883.1 or WP_071933918.1

235. Tetracycline transport via diffusion (extracellular to periplasm)
   Tetracycline [extracellular space] <-> Tetracycline [periplasm]
   Genes: WP_069316880.1 or WP_069316883.1 or WP_071933918.1

236. Tyramine transport via diffusion (extracellular to periplasm)
   Tyramine [extracellular space] <-> Tyramine [periplasm]
   Genes: WP_069316880.1 or WP_069316883.1 or WP_071933918.1

237. Phopho-L-tyrosine transport via diffusion (extracellular to periplasm)
   Phosphotyrosine [extracellular space] <-> Phosphotyrosine [periplasm]
   Genes: WP_069316880.1 or WP_069316883.1 or WP_071933918.1

238. L-tyrosine transport via diffusion (extracellular to periplasm)
   L-Tyrosine [extracellular space] <-> L-Tyrosine [periplasm]
   Genes: WP_069316880.1 or WP_069316883.1 or WP_071933918.1

239. UDP-N-acetyl-D-glucosamine transport via diffusion (extracellular to periplasm)
   UDP-N-acetyl-D-glucosamine [extracellular space] <-> UDP-N-acetyl-D-glucosamine [periplasm]
   Genes: WP_069316880.1 or WP_069316883.1 or WP_071933918.1

240. UDP-N-acetyl-D-galactosamine transport via diffusion (extracellular to periplasm)
   UDP-N-acetyl-D-galactosamine [extracellular space] <-> UDP-N-acetyl-D-galactosamine [periplasm]
   Genes: WP_069316880.1 or WP_069316883.1 or WP_071933918.1

241. UDPgalactose transport via diffusion (extracellular to periplasm)
   UDPgalactose [extracellular space] <-> UDPgalactose [periplasm]
   Genes: WP_069316880.1 or WP_069316883.1 or WP_071933918.1

242. UDP-D-glucuronate transport via diffusion (extracellular to periplasm)
   UDP-D-glucuronate [extracellular space] <-> UDP-D-glucuronate [periplasm]
   Genes: WP_069316880.1 or WP_069316883.1 or WP_071933918.1

243. UDPglucose transport via diffusion (extracellular to periplasm)
   UDPglucose [extracellular space] <-> UDPglucose [periplasm]
   Genes: WP_069316880.1 or WP_069316883.1 or WP_071933918.1

244. UMP transport via diffusion (extracellular to periplasm)
   UMP [extracellular space] <-> UMP [periplasm]
   Genes: WP_069316880.1 or WP_069316883.1 or WP_071933918.1

245. Uracil transport via diffusion (extracellular to periplasm)
   Uracil [extracellular space] <-> Uracil [periplasm]
   Genes: WP_069316880.1 or WP_069316883.1 or WP_071933918.1

246. Urea transport via diffusion (extracellular to periplasm)
   Urea [extracellular space] <-> Urea [periplasm]
   Genes: WP_069316880.1 or WP_069316883.1 or WP_071933918.1

247. L-valine transport via diffusion (extracellular to periplasm)
   L-Valine [extracellular space] <-> L-Valine [periplasm]
   Genes: WP_069315976.1 or WP_069316328.1 or WP_069316880.1 or WP_069316883.1 or WP_071933918.1

248. Xanthine transport via diffusion (extracellular to periplasm)
   Xanthine [extracellular space] <-> Xanthine [periplasm]
   Genes: WP_069316880.1 or WP_069316883.1 or WP_071933918.1

249. XMP transport via diffusion (extracellular to periplasm)
   Xanthosine 5'-phosphate [extracellular space] <-> Xanthosine 5'-phosphate [periplasm]
   Genes: WP_069316880.1 or WP_069316883.1 or WP_071933918.1

250. Xanthosine transport via diffusion (extracellular to periplasm)
   Xanthosine [extracellular space] <-> Xanthosine [periplasm]
   Genes: WP_069316880.1 or WP_069316883.1 or WP_071933918.1

251. D-xylose transport via diffusion (extracellular to periplasm)
   D-Xylose [extracellular space] <-> D-Xylose [periplasm]
   Genes: WP_069316880.1 or WP_069316883.1 or WP_071933918.1

252. Zinc (Zn+2) transport via diffusion (extracellular to periplasm)
   Zinc [extracellular space] <-> Zinc [periplasm]
   Genes: WP_069315976.1 or WP_069316328.1 or WP_069316880.1 or WP_069316883.1 or WP_071933918.1

Subsystem: Transport, Outer Membrane Porin